Organism: Mus musculus (translated from human by orthology)
Evidence: text mining, prediction, high-throughput screens or automatic expansion of pathway diagrams; not curated as such by hand

Text-mined or predicted regulation:
1. Phosphorylation at Ser136 by Rps6ka3 [KEA; PMID 17570479]

Target: Rbm7
Identifier: Q9CQT2
Protein name: RNA-binding protein 7